Glycosphingolipid biosynthesis - ganglio series - Theileria parva
KEGG pathway tpv00604
Organism: Theileria parva (Eukaryotes > Protists > Alveolates > Apicomplexans)
Projected from a reference pathway through KEGG orthologs, so not all of it need apply to this organism.
Class: Metabolism > Glycan biosynthesis and metabolism

## Genes
- TP03_0258: hypothetical protein [K03372; EC 2.3.1.-]
